L-proline degradation into L-glutamate in Actinomadura geliboluensis

Class: Amino-acid degradation. Proteins placed by automatic annotation (unreviewed entries).

Sub-pathway: L-glutamate from L-proline
Step 1 of 2: proline dehydrogenase (EC 1.5.5.2). Genes: ETD96_40770 (A0A5S4G2P4), ETD96_06340 (A0A5S4H8H1)
  L-proline + a quinone = (S)-1-pyrroline-5-carboxylate + a quinol + H(+) [RHEA:23784]
Step 2 of 2: L-glutamate gamma-semialdehyde dehydrogenase (EC 1.2.1.88). Genes: pruA (ETD96_40775, A0A5S4G1E7), pruA (ETD96_30870, A0A5S4GFZ9)
  L-glutamate 5-semialdehyde + NAD(+) + H2O = L-glutamate + NADH + 2 H(+) [RHEA:30235]
